Bacterial secretion system - Frateuria edaphi
KEGG pathway fed03070
Organism: Frateuria edaphi (Prokaryotes > Bacteria > other Gammaproteobacteria > Frateuria)
Genes are placed on KEGG's reference pathway by orthology. The organism may not use every step.
Class: Environmental Information Processing > Membrane transport

Gram-negative bacteria secrete a wide range of proteins whose functions include biogenesis of organelles, such as pilli and flagella, nutrient acquisition, virulence, and efflux of drugs and other toxins. Six distinct secretion systems have been shown to mediate protein export through the inner and outer membranes of Gram-negative bacteria. These pathways are highly conserved throughout the Gram-negative bacterial species. In Gram-positive bacteria, secreted proteins are commonly translocated across the single membrane by the Sec pathway or the two-arginine (Tat) pathway.

Genes:
* LQ772_14555: TolC family outer membrane protein [K12340]
* gspD (LQ772_15500): type II secretion system secretin GspD [K02453]
* gspF (LQ772_15545): type II secretion system inner membrane protein GspF [K02455]
* LQ772_15540: type II secretion system protein GspG [K02456]
* LQ772_15535: GspH/FimT family pseudopilin [K02457]
* LQ772_15530: prepilin-type cleavage/methylation domain-containing protein [K02458]
* LQ772_15525: prepilin-type N-terminal cleavage/methylation domain-containing protein [K02459]
* LQ772_15520: type II secretion system protein GspK [K02460]
* LQ772_15515: PilN domain-containing protein [K02461]
* gspM (LQ772_15510): type II secretion system protein GspM [K02462]
* gspE (LQ772_15550): type II secretion system ATPase GspE [K02454; EC 7.4.2.8]
* LQ772_16335: GspE/PulE family protein [K02454; EC 7.4.2.8]
* secD (LQ772_04950): protein translocase subunit SecD [K03072]
* secF (LQ772_04955): protein translocase subunit SecF [K03074]
* secE (LQ772_03850): preprotein translocase subunit SecE [K03073]
* secG (LQ772_08870): preprotein translocase subunit SecG [K03075]
* secY (LQ772_04015): preprotein translocase subunit SecY [K03076]
* yajC (LQ772_04945): preprotein translocase subunit YajC [K03210]
* LQ772_07920: YidC/Oxa1 family membrane protein insertase [K03217]
* yidC (LQ772_16855): membrane protein insertase YidC [K03217]
* secA (LQ772_02130): preprotein translocase subunit SecA [K03070; EC 7.4.2.8]
* ftsY (LQ772_03220): signal recognition particle-docking protein FtsY [K03110]
* secB (LQ772_15350): protein-export chaperone SecB [K03071]
* ffh (LQ772_05230): signal recognition particle protein [K03106; EC 3.6.5.4]
* tatA (LQ772_15120): twin-arginine translocase TatA/TatE family subunit [K03116]
* tatB (LQ772_15115): Sec-independent protein translocase protein TatB [K03117]
* tatC (LQ772_15110): twin-arginine translocase subunit TatC [K03118]
* LQ772_07210: TrbC/VirB2 family protein [K03197]
* LQ772_07205: VirB3 family type IV secretion system protein [K03198]
* LQ772_07230: TrbG/VirB9 family P-type conjugative transfer protein [K03204]
* LQ772_07190: type IV secretion system protein [K03201]
* LQ772_07235: type IV secretion system protein [K03203]
* LQ772_07225: hypothetical protein [K03195]
* LQ772_07200: VirB4 family type IV secretion/conjugal transfer ATPase [K03199; EC 7.4.2.8]
* virB11 (LQ772_07220): P-type DNA transfer ATPase VirB11 [K03196; EC 7.4.2.8]
* vgrG (LQ772_05500): type VI secretion system tip protein VgrG [K11904]
* LQ772_05405: type VI secretion system tube protein Hcp [K11903]
* tssM (LQ772_05525): type VI secretion system membrane subunit TssM [K11891]
* icmH (LQ772_05520): type IVB secretion system protein IcmH/DotU [K11892]
* tssH (LQ772_05430): type VI secretion system ATPase TssH [K11907]
